AMP biosynthesis via de novo pathway in Luteibacter anthropi

Class: Purine metabolism. Proteins placed by automatic annotation (unreviewed entries).

Sub-pathway: AMP from IMP
Step 1 of 2: adenylosuccinate synthase (EC 6.3.4.4). Genes: purA (HBF25_11200, A0A7X5UAT0), purA (HBF25_14115, A0A7X5UBM3)
  IMP + L-aspartate + GTP = N(6)-(1,2-dicarboxyethyl)-AMP + GDP + phosphate + 2 H(+) [RHEA:15753]
Step 2 of 2: adenylosuccinate lyase (EC 4.3.2.2). Genes: purB (HBF25_14120, A0A7X5UBZ8)
  N(6)-(1,2-dicarboxyethyl)-AMP = fumarate + AMP [RHEA:16853]
  (2S)-2-[5-amino-1-(5-phospho-beta-D-ribosyl)imidazole-4-carboxamido]succinate = 5-amino-1-(5-phospho-beta-D-ribosyl)imidazole-4-carboxamide + fumarate [RHEA:23920]
